A KEGG organism pathway
Organism: Prodigiosinella confusarubida ATCC 39006 (Prokaryotes > Bacteria > Enterobacteria > Prodigiosinella)
Genes are placed on KEGG's reference pathway by orthology. The organism may not use every step.

Interactions and regulation (reference wiring, genes placed by orthology):
nifS/CWC46_09055 [iscS] activates CWC46_09100 [TST].
nifS/CWC46_09055 [iscS] activates CWC46_03245 [tusA].
CWC46_03245 [tusA] activates CWC46_04665 [tusD].
CWC46_04665 [tusD] activates CWC46_04670 [tusC] and CWC46_09540 [tusE].
CWC46_09540 [tusE] activates mnmA by binding.
moaD binds moeB.
moaD activates CWC46_16670 [MOCS2B].
nifS/CWC46_09055 [iscS] activates moeB.
CWC46_04675 [tusB] activates CWC46_04670 [tusC].
nifS/CWC46_09055 [iscS] activates CWC46_19025 [thiI].
CWC46_19025 [thiI] binds CWC46_02310 [thiF].
CWC46_02315 [thiS] activates CWC46_02310 [thiF].

Genes:
nifS (CWC46_05370): cysteine desulfurase NifS [K04487; EC 2.8.1.7]
CWC46_09055: IscS subfamily cysteine desulfurase [K04487; EC 2.8.1.7]
CWC46_09100: 3-mercaptopyruvate sulfurtransferase [K01011; EC 2.8.1.1, 2.8.1.2]
CWC46_03245: sulfurtransferase TusA [K04085; EC 2.8.1.-]
CWC46_04675: sulfurtransferase complex subunit TusB [K07237]
CWC46_04670: sulfurtransferase complex subunit TusC [K07236]
CWC46_04665: sulfurtransferase complex subunit TusD [K07235; EC 2.8.1.-]
CWC46_09540: sulfurtransferase TusE [K11179; EC 2.8.1.-]
mnmA (CWC46_14720): tRNA 2-thiouridine(34) synthase MnmA [K00566; EC 2.8.1.13]
CWC46_16670: molybdopterin synthase catalytic subunit MoaE [K03635; EC 2.8.1.12]
CWC46_16690: GTP 3',8-cyclase MoaA [K03639; EC 4.1.99.22]
moaD (CWC46_16675): molybdopterin synthase sulfur carrier subunit [K03636]
moeB (CWC46_11200): molybdopterin-synthase adenylyltransferase MoeB [K21029; EC 2.7.7.80]
moaC (CWC46_16680): cyclic pyranopterin monophosphate synthase MoaC [K03637; EC 4.6.1.17]
CWC46_05820: molybdopterin adenylyltransferase [K03831; EC 2.7.7.75]
moaB (CWC46_16685): molybdenum cofactor biosynthesis protein B [K03638; EC 2.7.7.75]
CWC46_19025: tRNA 4-thiouridine(8) synthase ThiI [K03151; EC 2.8.1.4]
CWC46_02315: sulfur carrier protein ThiS [K03154]
CWC46_02310: molybdopterin-synthase adenylyltransferase MoeB [K03148; EC 2.7.7.73]

This pathway is Sulfur relay system - Prodigiosinella confusarubida ATCC 39006.
KEGG pathway serq04122
Class: Genetic Information Processing > Folding, sorting and degradation
